A KEGG organism pathway
Organism: Anas acuta (northern pintail) (Eukaryotes > Animals > Birds > Anseriformes)
Projected from a reference pathway through KEGG orthologs, so not all of it need apply to this organism.
Only part of this genome's gene assignments is listed here.

[Reaction sequence 1]
1. Palmitoyl-CoA => 3-Dehydrosphinganine. Palmitoyl-CoA + L-Serine <=> 3-Dehydrosphinganine + CoA + CO2 (R01281, EC 2.3.1.50). Catalysed by serine palmitoyltransferase: SPTLC1 (137847853), SPTLC3 (137853393), SPTLC2 (137857044).
2. 3-Dehydrosphinganine => Sphinganine. Sphinganine + NADP+ <=> 3-Dehydrosphinganine + NADPH + H+ (R02978, EC 1.1.1.102). Catalysed by 3-dehydrosphinganine reductase: KDSR (137850647).
3. Sphinganine => Dihydroceramide. Acyl-CoA + Sphinganine <=> CoA + Dihydroceramide (R06517, EC 2.3.1.291, 2.3.1.297, 2.3.1.298, 2.3.1.299). Catalysed by sphingoid base N-stearoyltransferase: CERS1 (137844988); sphingoid base N-palmitoyltransferase: CERS5 (137845818), CERS6 (137858683); very-long-chain ceramide synthase: CERS4 (137845004), 137845005, CERS2 (137845541); very-long-chain ceramide synthase / ultra-long-chain ceramide synthase: CERS3 (137862897).
4. Dihydroceramide => N-Acylsphingosine. Dihydroceramide + 2 Ferrocytochrome b5 + Oxygen + 2 H+ <=> N-Acylsphingosine + 2 Ferricytochrome b5 + 2 H2O (R06519, EC 1.14.19.17). Catalysed by sphingolipid 4-desaturase/C4-monooxygenase: DEGS1 (137853586), DEGS2 (137856898).
5. N-Acylsphingosine => Sphingosine. N-Acylsphingosine + H2O <=> Fatty acid + Sphingosine (R01494, EC 3.5.1.23). Catalysed by alkaline ceramidase: ACER1 (137844995), ACER2 (137847841); acid ceramidase: ASAH1 (137856259); neutral ceramidase: 137859474.

[Reaction sequence 2]
1. N-Acylsphingosine => Glucosylceramide. UDP-glucose + N-Acylsphingosine <=> UDP + Glucosylceramide (R01497, EC 2.4.1.80). Catalysed by ceramide glucosyltransferase: UGCG (137847959).
2. Glucosylceramide => Lactosylceramide. Glucosylceramide + UDP-alpha-D-galactose <=> Lactosylceramide + UDP (R03354, EC 2.4.1.274). Catalysed by beta-1,4-galactosyltransferase 6: B4GALT6 (137851049); beta-1,4-galactosyltransferase 5: B4GALT5 (137865318).

[Reaction sequence 3]
1. Sphingosine => Sphingosine 1-phosphate. Sphingosine + ATP <=> Sphingosine 1-phosphate + ADP (R01926, EC 2.7.1.91). Catalysed by sphingosine kinase: SPHK1 (137841939).
2. Sphingosine 1-phosphate => Ethanolamine phosphate. Sphingosine 1-phosphate <=> Ethanolamine phosphate + Hexadecenal (R06516, EC 4.1.2.27). Catalysed by sphinganine-1-phosphate aldolase: SGPL1 (137859804).

[Reaction sequence 4]
1. N-Acylsphingosine => Galactosylceramide. UDP-alpha-D-galactose + N-Acylsphingosine <=> UDP + Galactosylceramide (R01500, EC 2.4.1.47). Catalysed by ceramide galactosyltransferase: UGT8 (137856546), 137859562.
2. Galactosylceramide => Sulfatide. 3'-Phosphoadenylyl sulfate + Galactosylceramide <=> Adenosine 3',5'-bisphosphate + Sulfatide (R04017, EC 2.8.2.11). Catalysed by galactosylceramide sulfotransferase: GAL3ST1 (137865796).
3. New starting compound: 1-Alkyl-2-acylglycerol => Galactosyl-1-alkyl-2-acylglycerol. 1-Alkyl-2-acylglycerol + UDP-alpha-D-galactose <=> Galactosyl-1-alkyl-2-acylglycerol + UDP (R10804, EC 2.4.1.47). Catalysed by ceramide galactosyltransferase: UGT8, 137859562.
4. Galactosyl-1-alkyl-2-acylglycerol => Seminolipid. 3'-Phosphoadenylyl sulfate + Galactosyl-1-alkyl-2-acylglycerol <=> Adenosine 3',5'-bisphosphate + Seminolipid (R10805, EC 2.8.2.11). Catalysed by galactosylceramide sulfotransferase: GAL3ST1.

[Further reactions]
* Dihydroceramide => Sphinganine. Dihydroceramide + H2O <=> Fatty acid + Sphinganine (R06518, EC 3.5.1.23). Catalysed by dihydroceramidase: ACER3 (137863050); acid ceramidase: ASAH1; neutral ceramidase: 137859474.
* Sphinganine => Sphinganine 1-phosphate. ATP + Sphinganine <=> ADP + Sphinganine 1-phosphate (R02976, EC 2.7.1.91). Catalysed by sphingosine kinase: SPHK1.
* Sphinganine 1-phosphate => Ethanolamine phosphate. Sphinganine 1-phosphate <=> Ethanolamine phosphate + Hexadecanal (R02464, EC 4.1.2.27). Catalysed by sphinganine-1-phosphate aldolase: SGPL1.
* Sphinganine 1-phosphate => Sphinganine. Sphinganine 1-phosphate + H2O <=> Sphinganine + Orthophosphate (R06520, EC 3.1.3.4). Catalysed by phospholipid phosphatase: PLPP2 (137844848), PLPP1 (137848618), PLPP3 (137860622); sphingosine-1-phosphate phosphatase 1: SGPP1 (137856794); sphingosine-1-phosphate phosphotase 2: SGPP2 (137861094).
* Phytoceramide => Phytosphingosine. Phytoceramide + H2O <=> Fatty acid + Phytosphingosine (R06528, EC 3.5.1.23). Catalysed by acid ceramidase: ASAH1; neutral ceramidase: 137859474.
* N-Acylsphingosine => Ceramide 1-phosphate. ATP + N-Acylsphingosine <=> ADP + Ceramide 1-phosphate (R01495, EC 2.7.1.138). Catalysed by ceramide kinase: CERK (137849761).
* Ceramide 1-phosphate => N-Acylsphingosine. Ceramide 1-phosphate + H2O <=> N-Acylsphingosine + Orthophosphate (R06522, EC 3.1.3.4). Catalysed by phospholipid phosphatase: PLPP2, PLPP1, PLPP3; sphingosine-1-phosphate phosphatase 1: SGPP1; sphingosine-1-phosphate phosphotase 2: SGPP2.
* Galactosylceramide => N-Acylsphingosine. Galactosylceramide + H2O <=> D-Galactose + N-Acylsphingosine (R03617, EC 3.2.1.46). Catalysed by galactosylceramidase: GALC (137857008).
* Sphingomyelin => N-Acylsphingosine. Sphingomyelin + H2O <=> N-Acylsphingosine + Choline phosphate (R02541, EC 3.1.4.12). Catalysed by sphingomyelin phosphodiesterase: SMPD1 (137852820); sphingomyelin phosphodiesterase 2: SMPD2 (137844181); sphingomyelin phosphodiesterase 3: 137848743, SMPD3 (137861883); sphingomyelin phosphodiesterase 4: SMPD4 (137841279); ectonucleotide pyrophosphatase/phosphodiesterase family member 7: ENPP7 (137841619).
* N-Acylsphingosine <=> Sphingomyelin. N-Acylsphingosine + Phosphatidylcholine <=> Sphingomyelin + 1,2-Diacyl-sn-glycerol (R08969, EC 2.7.8.27). Catalysed by sphingomyelin synthase / ceramide phosphoethanolamine synthase / phosphatidylethanolamine phospholipase C: SGMS2 (137856488), SGMS1 (137859929).
* N-Acylsphingosine => Ceramide phosphoethanolamine. Phosphatidylethanolamine + N-Acylsphingosine <=> Ceramide phosphoethanolamine + 1,2-Diacyl-sn-glycerol (R13541, EC 2.7.8.48). Catalysed by sphingomyelin synthase / ceramide phosphoethanolamine synthase / phosphatidylethanolamine phospholipase C: SGMS2, SGMS1; ceramide phosphoethanolamine synthase / phosphatidylethanolamine phospholipase C: SAMD8 (137859934).
* Digalactosylceramide => Galactosylceramide. Digalactosylceramide + H2O <=> Galactosylceramide + D-Galactose (R04019, EC 3.2.1.22). Catalysed by alpha-galactosidase: GLA (137863451).
* Sulfatide => Galactosylceramide. Sulfatide + H2O <=> Galactosylceramide + Sulfate (R04856, EC 3.1.6.8). Catalysed by arylsulfatase A: ARSA (137850008).
* Digalactosylceramide => Digalactosylceramide sulfate. 3'-Phosphoadenylyl sulfate + Digalactosylceramide <=> Adenosine 3',5'-bisphosphate + Digalactosylceramide sulfate (R05105, EC 2.8.2.11). Catalysed by galactosylceramide sulfotransferase: GAL3ST1.
* Sphingosine => N-Acylsphingosine. Acyl-CoA + Sphingosine <=> CoA + N-Acylsphingosine (R01496, EC 2.3.1.291, 2.3.1.297, 2.3.1.298, 2.3.1.299). Catalysed by sphingoid base N-stearoyltransferase: CERS1; sphingoid base N-palmitoyltransferase: CERS5, CERS6; very-long-chain ceramide synthase: CERS4, 137845005, CERS2; very-long-chain ceramide synthase / ultra-long-chain ceramide synthase: CERS3.
* Sphingosine => Psychosine. UDP-alpha-D-galactose + Sphingosine <=> UDP + Psychosine (R01928, EC 2.4.1.47). Catalysed by ceramide galactosyltransferase: UGT8, 137859562.
* Psychosine => Sphingosine. Psychosine + H2O <=> D-Galactose + Sphingosine (R13179, EC 3.2.1.46). Catalysed by galactosylceramidase: GALC.
* Glucosylceramide => N-Acylsphingosine. Glucosylceramide + H2O <=> D-Glucose + N-Acylsphingosine (R01498, EC 3.2.1.45). Catalysed by non-lysosomal glucosylceramidase: GBA2 (137847674).
* Lactosylceramide => Glucosylceramide. Lactosylceramide + H2O <=> Glucosylceramide + D-Galactose (R03355, EC 3.2.1.23). Catalysed by beta-galactosidase: GLB1 (137850507).
* Lactosylceramide => Lactosylceramide sulfate. 3'-Phosphoadenylyl sulfate + Lactosylceramide <=> Adenosine 3',5'-bisphosphate + Lactosylceramide sulfate (R12960, EC 2.8.2.11). Catalysed by galactosylceramide sulfotransferase: GAL3ST1.
* Lactosylceramide sulfate => Lactosylceramide. Lactosylceramide sulfate + H2O <=> Lactosylceramide + Sulfate (R12961, EC 3.1.6.8). Catalysed by arylsulfatase A: ARSA.
* Sphingosine 1-phosphate => Sphingosine. Sphingosine 1-phosphate + H2O <=> Sphingosine + Orthophosphate (R06521, EC 3.1.3.4). Catalysed by phospholipid phosphatase: PLPP2, PLPP1, PLPP3; sphingosine-1-phosphate phosphatase 1: SGPP1; sphingosine-1-phosphate phosphotase 2: SGPP2.
* GM4 => Galactosylceramide. Galactosylceramide + N-Acetylneuraminate <=> GM4 + H2O (R04018, EC 3.2.1.18). Catalysed by sialidase-2/3/4: NEU3 (137859114), NEU2 (137861180), NEU4 (137861356).
* alpha-D-Galactosyl-(1->4)-beta-D-galactosyl-(1->4)-beta-D-glucosyl-(1<->1)-ceramide => Lactosylceramide. alpha-D-Galactosyl-(1->4)-beta-D-galactosyl-(1->4)-beta-D-glucosyl-(1<->1)-ceramide + H2O <=> D-Galactose + Lactosylceramide (R03618, EC 3.2.1.22). Catalysed by alpha-galactosidase: GLA.
* D-Galactosyl-N-acetyl-D-galactosaminyl-(N-acetylneuraminyl)-D-galactosyl-D-glucosylceramide => N-Acetyl-D-galactosaminyl-(N-acetylneuraminyl)-D-galactosyl-D-glucosylceramide. D-Galactosyl-N-acetyl-D-galactosaminyl-(N-acetylneuraminyl)-D-galactosyl-D-glucosylceramide + H2O <=> N-Acetyl-D-galactosaminyl-(N-acetylneuraminyl)-D-galactosyl-D-glucosylceramide + D-Galactose (R04633, EC 3.2.1.23). Catalysed by beta-galactosidase: GLB1.
* GM3 => Lactosylceramide. Lactosylceramide + N-Acetylneuraminate <=> GM3 + H2O (R03491, EC 3.2.1.18). Catalysed by sialidase-2/3/4: NEU3, NEU2, NEU4.
* GA1 => GA2. GA1 + H2O <=> GA2 + D-Galactose (R05112, EC 3.2.1.23). Catalysed by beta-galactosidase: GLB1.
* D-Glucosylsphingosine => Sphingosine. D-Glucosylsphingosine + H2O <=> D-Glucose + Sphingosine (R13178, EC 3.2.1.45). Catalysed by non-lysosomal glucosylceramidase: GBA2.

[Other genes on the map]
* GM2A (137864039): ganglioside GM2 activator [K12383]

This pathway is Sphingolipid metabolism - Anas acuta (northern pintail).
KEGG pathway aacu00600
Class: Metabolism > Lipid metabolism

[Modules complete in this genome]
* Lactosylceramide biosynthesis (M00066)
* Sphingosine biosynthesis (M00099)
* Sphingosine degradation (M00100)
* Sulfoglycolipids biosynthesis, ceramide/1-alkyl-2-acylglycerol => sulfatide/seminolipid (M00067)
* Ceramide biosynthesis (M00094)
